Organism: Campylobacter avium LMG 24591. Proteins placed by automatic annotation (unreviewed entries).

Sub-pathway: lipid IV(A) from (3R)-3-hydroxytetradecanoyl-[acyl-carrier-protein] and UDP-N-acetyl-alpha-D-glucosamine
Step 1 of 6: acyl-[acyl-carrier-protein]--UDP-N-acetylglucosamine O-acyltransferase (EC 2.3.1.129). Genes: lpxA (CAV_0148, A0A222MW23)
  a (3R)-hydroxyacyl-[ACP] + UDP-N-acetyl-alpha-D-glucosamine = a UDP-3-O-[(3R)-3-hydroxyacyl]-N-acetyl-alpha-D-glucosamine + holo-[ACP] [RHEA:67812]
Step 2 of 6: UDP-3-O-acyl-N-acetylglucosamine deacetylase (EC 3.5.1.108). Genes: lpxC (CAV_0134, A0A222MVU5)
  a UDP-3-O-[(3R)-3-hydroxyacyl]-N-acetyl-alpha-D-glucosamine + H2O = a UDP-3-O-[(3R)-3-hydroxyacyl]-alpha-D-glucosamine + acetate [RHEA:67816]
Step 6 of 6: tetraacyldisaccharide 4'-kinase (EC 2.7.1.130). Genes: lpxK (CAV_0617, A0A222MWF6)
  a lipid A disaccharide + ATP = a lipid IVA + ADP + H(+) [RHEA:67840]

Pathway: lipid IV(A) biosynthesis (glycolipid biosynthesis) in Campylobacter avium LMG 24591.
